Succinyl-CoA degradation in Daedalea quercina L-15889

Class: Ketone metabolism. Proteins placed by automatic annotation (unreviewed entries).

Sub-pathway: acetoacetyl-CoA from succinyl-CoA
Step 1 of 1: 3-oxoacid CoA-transferase (EC 2.8.3.5). Genes: DAEQUDRAFT_728200 (A0A165PFU5), DAEQUDRAFT_728202 (A0A165PFV9)
  a 3-oxo acid + succinyl-CoA = a 3-oxoacyl-CoA + succinate [RHEA:24564]
